Organism: Oryza sativa Japonica Group
Source: MapMan bin assignment (MapMan store resource 541)

Neutral (1):
LOC4326680

Alkaline (1):
- LOC4333811 (alkaline ceramidase)

Alkaline (1):
- LOC4325557 (alkaline ceramidase TOD1)

MapMan bin: Lipid metabolism > sphingolipid metabolism > sphingolipid homeostasis > ceramidase activities
Identifier: 5.4.6.1
Parent bin: Lipid metabolism > sphingolipid metabolism > sphingolipid homeostasis
Child terms with annotated genes: Lipid metabolism > sphingolipid metabolism > sphingolipid homeostasis > ceramidase activities > neutral ceramidase (NCER) (1); Lipid metabolism > sphingolipid metabolism > sphingolipid homeostasis > ceramidase activities > alkaline ceramidase (ACER) (1); Lipid metabolism > sphingolipid metabolism > sphingolipid homeostasis > ceramidase activities > alkaline ceramidase (TOD1) (1)
